(R)-pantothenate biosynthesis in Sphingorhabdus pulchriflava

Class: Cofactor biosynthesis. Proteins placed by automatic annotation (unreviewed entries).

Sub-pathway: (R)-pantoate from 3-methyl-2-oxobutanoate
Step 1 of 2: 3-methyl-2-oxobutanoate hydroxymethyltransferase (EC 2.1.2.11). Genes: panB (DXH95_14775, A0A371B1Y8)
  (6R)-5,10-methylene-5,6,7,8-tetrahydrofolate + 3-methyl-2-oxobutanoate + H2O = 2-dehydropantoate + (6S)-5,6,7,8-tetrahydrofolate [RHEA:11824]

Sub-pathway: (R)-pantothenate from (R)-pantoate and beta-alanine
Step 1 of 1: pantoate--beta-alanine ligase (AMP-forming) (EC 6.3.2.1). Genes: panC (DXH95_00455, A0A371BJJ9)
  (R)-pantoate + beta-alanine + ATP = (R)-pantothenate + AMP + diphosphate + H(+) [RHEA:10912]
